Malonyl-CoA biosynthesis in Hevea brasiliensis

Class: Lipid metabolism. Proteins placed by automatic annotation (unreviewed entries).

Sub-pathway: malonyl-CoA from acetyl-CoA
Step 1 of 1: biotin carboxylase (EC 6.3.4.14); acetyl-CoA carboxylase (EC 6.4.1.2). Genes: GH714_024630 (A0A6A6KR54), GH714_025021 (A0A6A6KSK3), GH714_002105 (A0A6A6LGI1)
  N(6)-biotinyl-L-lysyl-[protein] + hydrogencarbonate + ATP = N(6)-carboxybiotinyl-L-lysyl-[protein] + ADP + phosphate + H(+) [RHEA:13501]
  hydrogencarbonate + acetyl-CoA + ATP = malonyl-CoA + ADP + phosphate + H(+) [RHEA:11308]
Step 1 of 1: acetyl-CoA carboxytransferase (EC 2.1.3.15). Genes: accD (HebrCp050, F2X0C5), GH714_008590 (A0A6A6KI35), GH714_016884 (A0A6A6M319), GH714_038843 (A0A6A6MSB5)
  N(6)-carboxybiotinyl-L-lysyl-[protein] + acetyl-CoA = N(6)-biotinyl-L-lysyl-[protein] + malonyl-CoA [RHEA:54728]

Not placed at a step:
Other members. Genes: accD (A0A1W6F9H7)
